Organism: Pestalotiopsis fici W106-1. Proteins placed by automatic annotation (unreviewed entries).

Sub-pathway: L-tryptophan from chorismate
Step 4 of 5: indole-3-glycerol-phosphate synthase (EC 4.1.1.48); phosphoribosylanthranilate isomerase (EC 5.3.1.24); anthranilate synthase (EC 4.1.3.27). Genes: PFICI_12470 (W3WRT0)
  1-(2-carboxyphenylamino)-1-deoxy-D-ribulose 5-phosphate + H(+) = (1S,2R)-1-C-(indol-3-yl)glycerol 3-phosphate + CO2 + H2O [RHEA:23476]
  N-(5-phospho-beta-D-ribosyl)anthranilate = 1-(2-carboxyphenylamino)-1-deoxy-D-ribulose 5-phosphate [RHEA:21540]
  chorismate + L-glutamine = anthranilate + pyruvate + L-glutamate + H(+) [RHEA:21732]
Step 5 of 5: tryptophan synthase (EC 4.2.1.20). Genes: PFICI_08397 (W3X402)
  (1S,2R)-1-C-(indol-3-yl)glycerol 3-phosphate + L-serine = D-glyceraldehyde 3-phosphate + L-tryptophan + H2O [RHEA:10532]

Not placed at a step:
Other members. Genes: PFICI_11220 (W3WWU9)

Pathway: L-tryptophan biosynthesis (amino-acid biosynthesis) in Pestalotiopsis fici W106-1.
